One subsystem of AGORA2 Paludibacter jiangxiensis NM7, a genome-scale metabolic model of Paludibacter jiangxiensis NM7, version 2.01: 3 reactions and 5 genes.
Reactions are grouped by the subsystem they have in other AGORA2 strains.

- NAD+ + Prephenate → 3-(4-hydroxyphenyl)pyruvate + CO2 + NADH in the cytoplasm. prephenate dehydrogenase (EC 1.3.1.12), encoded by PJIAN_RS14440. MetaNetX MNXR4402.
- 2-Oxoglutarate + L-tyrosine ⇌ 3-(4-hydroxyphenyl)pyruvate + L-glutamate in the cytoplasm. Tyrosine Transaminase (EC 2.6.1.1, 2.6.1.5, 2.6.1.57, 2.6.1.9), encoded by PJIAN_RS13575 or PJIAN_RS14425 or PJIAN_RS04650 or PJIAN_RS14425 or (unknown gene and PJIAN_RS13095). KEGG R00734; MetaNetX MNXR105000.
- NADP+ + Prephenate → 3-(4-hydroxyphenyl)pyruvate + CO2 + NADPH in the cytoplasm. PrephenateNADP+ oxidoreductase(decarboxylating) (EC 1.3.1.13), encoded by PJIAN_RS14440. MetaNetX MNXR4403.

Subsystem: Tyrosine metabolism